# Purine metabolism - Methanosarcina barkeri MS
KEGG pathway mby00230
Organism: Methanosarcina barkeri MS (Prokaryotes > Archaea > Methanobacteriota > Methanosarcina)
Projected from a reference pathway through KEGG orthologs, so not all of it need apply to this organism.
Class: Metabolism > Nucleotide metabolism

Adenine ribonucleotide biosynthesis, IMP => ADP,ATP (module M00049, complete in this genome):
1) IMP => N6-(1,2-Dicarboxyethyl)-AMP. GTP + IMP + L-Aspartate <=> GDP + Orthophosphate + N6-(1,2-Dicarboxyethyl)-AMP (R01135, EC 6.3.4.4). Catalysed by adenylosuccinate synthase: MSBRM_0607.
2) N6-(1,2-Dicarboxyethyl)-AMP => AMP. N6-(1,2-Dicarboxyethyl)-AMP <=> Fumarate + AMP (R01083, EC 4.3.2.2). Catalysed by adenylosuccinate lyase: MSBRM_3250.
3) AMP <=> ADP. ATP + AMP <=> 2 ADP (R00127, EC 2.7.4.3). Catalysed by adenylate kinase: MSBRM_2589; adenylate kinase: MSBRM_2695.
4) ADP <=> ATP. ATP + NDP <=> ADP + Nucleoside triphosphate (R00331, EC 2.7.4.6). Catalysed by nucleoside-diphosphate kinase: MSBRM_1138.

De novo purine biosynthesis, PRPP + glutamine => IMP (module M00048, partly present):
1) 5-Phospho-alpha-D-ribose 1-diphosphate + L-Glutamine => 5-Phosphoribosylamine. 5-Phosphoribosylamine + Diphosphate + L-Glutamate <=> L-Glutamine + 5-Phospho-alpha-D-ribose 1-diphosphate + H2O (R01072, EC 2.4.2.14). Catalysed by amidophosphoribosyltransferase: MSBRM_1282.
2) 5-Phosphoribosylamine => 5'-Phosphoribosylglycinamide. ATP + 5-Phosphoribosylamine + Glycine <=> ADP + Orthophosphate + 5'-Phosphoribosylglycinamide (R04144, EC 6.3.4.13). Catalysed by phosphoribosylamine---glycine ligase: MSBRM_2324.
3) 5'-Phosphoribosylglycinamide => 5'-Phosphoribosyl-N-formylglycinamide. 10-Formyltetrahydrofolate + 5'-Phosphoribosylglycinamide <=> Tetrahydrofolate + 5'-Phosphoribosyl-N-formylglycinamide (R04325, EC 2.1.2.2). Catalysed by phosphoribosylglycinamide formyltransferase 1: MSBRM_1007.
4) 5'-Phosphoribosyl-N-formylglycinamide => 2-(Formamido)-N1-(5'-phosphoribosyl)acetamidine. ATP + 5'-Phosphoribosyl-N-formylglycinamide + L-Glutamine + H2O <=> ADP + Orthophosphate + 2-(Formamido)-N1-(5'-phosphoribosyl)acetamidine + L-Glutamate (R04463, EC 6.3.5.3). Catalysed by phosphoribosylformylglycinamidine synthase subunit PurS: MSBRM_1338; phosphoribosylformylglycinamidine synthase subunit PurQ / glutaminase: MSBRM_1337; phosphoribosylformylglycinamidine synthase subunit PurL: MSBRM_3104.
5) 2-(Formamido)-N1-(5'-phosphoribosyl)acetamidine => Aminoimidazole ribotide. ATP + 2-(Formamido)-N1-(5'-phosphoribosyl)acetamidine <=> ADP + Orthophosphate + Aminoimidazole ribotide (R04208, EC 6.3.3.1). Catalysed by phosphoribosylformylglycinamidine cyclo-ligase: MSBRM_0134.
6) Aminoimidazole ribotide => 5-Carboxyamino-1-(5-phospho-D-ribosyl)imidazole. Reaction R07404. No gene is listed for this step.
7) 5-Carboxyamino-1-(5-phospho-D-ribosyl)imidazole <=> 1-(5-Phospho-D-ribosyl)-5-amino-4-imidazolecarboxylate (R07405, EC 5.4.99.18). Catalysed by 5-(carboxyamino)imidazole ribonucleotide mutase: MSBRM_1115.
8) 1-(5-Phospho-D-ribosyl)-5-amino-4-imidazolecarboxylate <=> 1-(5'-Phosphoribosyl)-5-amino-4-(N-succinocarboxamide)-imidazole. ATP + 1-(5-Phospho-D-ribosyl)-5-amino-4-imidazolecarboxylate + L-Aspartate <=> ADP + Orthophosphate + 1-(5'-Phosphoribosyl)-5-amino-4-(N-succinocarboxamide)-imidazole (R04591, EC 6.3.2.6). Catalysed by phosphoribosylaminoimidazole-succinocarboxamide synthase: MSBRM_3099.
9) 1-(5'-Phosphoribosyl)-5-amino-4-(N-succinocarboxamide)-imidazole <=> 1-(5'-Phosphoribosyl)-5-amino-4-imidazolecarboxamide. 1-(5'-Phosphoribosyl)-5-amino-4-(N-succinocarboxamide)-imidazole <=> Fumarate + 1-(5'-Phosphoribosyl)-5-amino-4-imidazolecarboxamide (R04559, EC 4.3.2.2). Catalysed by adenylosuccinate lyase: MSBRM_3250.
10) 1-(5'-Phosphoribosyl)-5-amino-4-imidazolecarboxamide => 1-(5'-Phosphoribosyl)-5-formamido-4-imidazolecarboxamide. 10-Formyltetrahydrofolate + 1-(5'-Phosphoribosyl)-5-amino-4-imidazolecarboxamide <=> Tetrahydrofolate + 1-(5'-Phosphoribosyl)-5-formamido-4-imidazolecarboxamide (R04560, EC 2.1.2.3). Catalysed by phosphoribosylaminoimidazolecarboxamide formyltransferase / IMP cyclohydrolase: MSBRM_3135. Alternatively: Formate + ATP + 1-(5'-Phosphoribosyl)-5-amino-4-imidazolecarboxamide <=> ADP + Orthophosphate + 1-(5'-Phosphoribosyl)-5-formamido-4-imidazolecarboxamide (R06975, EC 6.3.4.23). Catalysed by 5-formaminoimidazole-4-carboxamide-1-(beta)-D-ribofuranosyl 5'-monophosphate synthetase: MSBRM_0231, MSBRM_2665.
11) 1-(5'-Phosphoribosyl)-5-formamido-4-imidazolecarboxamide <=> IMP. IMP + H2O <=> 1-(5'-Phosphoribosyl)-5-formamido-4-imidazolecarboxamide (R01127, EC 3.5.4.10). Catalysed by phosphoribosylaminoimidazolecarboxamide formyltransferase / IMP cyclohydrolase: MSBRM_3135.

Deoxyribonucleotide biosynthesis, ADP/GDP/CDP/UDP => dATP/dGTP/dCTP/dUTP (module M00053, partly present):
1) ADP => dADP. dADP + Thioredoxin disulfide + H2O <=> Thioredoxin + ADP (R02017, EC 1.17.4.1). Catalysed by ribonucleoside-diphosphate reductase alpha chain: MSBRM_0988.
2) dADP <=> dATP. ATP + dADP <=> ADP + dATP (R01137, EC 2.7.4.6). Catalysed by nucleoside-diphosphate kinase: MSBRM_1138.
3) New starting compound: GDP => dGDP. dGDP + Thioredoxin disulfide + H2O <=> GDP + Thioredoxin (R02019, EC 1.17.4.1). Catalysed by ribonucleoside-diphosphate reductase alpha chain: MSBRM_0988.
4) dGDP <=> dGTP. ATP + dGDP <=> ADP + dGTP (R01857, EC 2.7.4.6). Catalysed by nucleoside-diphosphate kinase: MSBRM_1138.
5) New starting compound: CDP => dCDP. dCDP + Thioredoxin disulfide + H2O <=> Thioredoxin + CDP (R02024, EC 1.17.4.1). Catalysed by ribonucleoside-diphosphate reductase alpha chain: MSBRM_0988.
6) dCDP => dCTP. ATP + dCDP <=> ADP + dCTP (R02326, EC 2.7.4.6). Catalysed by nucleoside-diphosphate kinase: MSBRM_1138.
7) New starting compound: UDP => dUDP. dUDP + Thioredoxin disulfide + H2O <=> Thioredoxin + UDP (R02018, EC 1.17.4.1). Catalysed by ribonucleoside-diphosphate reductase alpha chain: MSBRM_0988.
8) dUDP => dUTP. ATP + dUDP <=> ADP + dUTP (R02331, EC 2.7.4.6). Catalysed by nucleoside-diphosphate kinase: MSBRM_1138.

Guanine ribonucleotide biosynthesis, IMP => GDP,GTP (module M00050, partly present):
1) IMP => Xanthosine 5'-phosphate. Reaction R01130. No gene is listed for this step.
2) Xanthosine 5'-phosphate => GMP. ATP + Xanthosine 5'-phosphate + Ammonia <=> AMP + Diphosphate + GMP (R01230, EC 6.3.5.2). Catalysed by GMP synthase (glutamine-hydrolysing): MSBRM_0076, MSBRM_3390. Alternatively: ATP + Xanthosine 5'-phosphate + L-Glutamine + H2O <=> AMP + Diphosphate + GMP + L-Glutamate (R01231, EC 6.3.5.2). Catalysed by GMP synthase (glutamine-hydrolysing): MSBRM_0076, MSBRM_3390.
3) GMP <=> GDP. Reaction R00332. No gene is listed for this step.
4) GDP <=> GTP. ATP + GDP <=> ADP + GTP (R00330, EC 2.7.4.6). Catalysed by nucleoside-diphosphate kinase: MSBRM_1138.

Guanine ribonucleotide degradation, GMP => Urate (module M00959, partly present):
1) GMP => Guanosine. GMP + H2O <=> Guanosine + Orthophosphate (R01227, EC 3.1.3.5). Catalysed by 5'-nucleotidase: MSBRM_1918; 5'/3'-nucleotidase: MSBRM_3430.
2) Guanosine <=> Guanine. Reaction R02147. No gene is listed for this step.
3) Guanine => Xanthine. Guanine + H2O <=> Xanthine + Ammonia (R01676, EC 3.5.4.3). Catalysed by guanine deaminase: MSBRM_1743.
4) Xanthine => Urate. Reaction R02103 or R02107. No gene is listed for this step.

Further reactions:
IMP => Inosine. IMP + H2O <=> Inosine + Orthophosphate (R01126, EC 3.1.3.5). Catalysed by 5'-nucleotidase: MSBRM_1918; 5'/3'-nucleotidase: MSBRM_3430.
AMP => Adenosine. AMP + H2O <=> Adenosine + Orthophosphate (R00183, EC 3.1.3.5). Catalysed by 5'-nucleotidase: MSBRM_1918; 5'/3'-nucleotidase: MSBRM_3430.
D-Ribose 5-phosphate => 5-Phospho-alpha-D-ribose 1-diphosphate. ATP + D-Ribose 5-phosphate <=> AMP + 5-Phospho-alpha-D-ribose 1-diphosphate (R01049, EC 2.7.6.1). Catalysed by ribose-phosphate pyrophosphokinase: MSBRM_0556.
1-(5'-Phosphoribosyl)-5-amino-4-imidazolecarboxamide <=> 5-Amino-4-imidazolecarboxyamide. 1-(5'-Phosphoribosyl)-5-amino-4-imidazolecarboxamide + Diphosphate <=> 5-Amino-4-imidazolecarboxyamide + 5-Phospho-alpha-D-ribose 1-diphosphate (R04378, EC 2.4.2.7). Catalysed by adenine phosphoribosyltransferase: MSBRM_2908.
Adenine => Hypoxanthine. Adenine + H2O <=> Hypoxanthine + Ammonia (R01244, EC 3.5.4.2). Catalysed by adenine deaminase: MSBRM_1895.
dAMP <=> dADP. ATP + dAMP <=> ADP + dADP (R01547, EC 2.7.4.3). Catalysed by adenylate kinase: MSBRM_2589; adenylate kinase: MSBRM_2695.
dAMP <=> Deoxyadenosine. dAMP + H2O <=> Deoxyadenosine + Orthophosphate (R02088, EC 3.1.3.5). Catalysed by 5'-nucleotidase: MSBRM_1918; 5'/3'-nucleotidase: MSBRM_3430.
AMP <=> Adenine. AMP + Diphosphate <=> Adenine + 5-Phospho-alpha-D-ribose 1-diphosphate (R00190, EC 2.4.2.7). Catalysed by adenine phosphoribosyltransferase: MSBRM_2908.
AMP => Adenine. AMP + Orthophosphate <=> Adenine + D-Ribose 1,5-bisphosphate (R10836, EC 2.4.2.57). Catalysed by AMP phosphorylase: MSBRM_2287.
Inosine <=> IMP. ATP + Inosine <=> ADP + IMP (R01131, EC 2.7.1.73). Catalysed by nucleoside kinase: MSBRM_1434.
Xanthosine 5'-phosphate => Xanthosine. Xanthosine 5'-phosphate + H2O <=> Xanthosine + Orthophosphate (R02719, EC 3.1.3.5). Catalysed by 5'-nucleotidase: MSBRM_1918; 5'/3'-nucleotidase: MSBRM_3430.
ATP => ADP. ATP + H2O <=> ADP + Orthophosphate (R00086, EC 3.6.1.15). Catalysed by nucleoside-triphosphatase: MSBRM_1532.
ATP => 3',5'-Cyclic AMP. ATP <=> 3',5'-Cyclic AMP + Diphosphate (R00089, EC 4.6.1.1). Catalysed by adenylate cyclase, class 2: MSBRM_3115.
ATP => dATP. ATP + Formate <=> dATP + CO2 + H2O (R11634, EC 1.1.98.6). Catalysed by ribonucleoside-triphosphate reductase (formate): MSBRM_3465.
GMP <=> Guanosine. ATP + Guanosine <=> ADP + GMP (R01228, EC 2.7.1.73). Catalysed by nucleoside kinase: MSBRM_1434.
dGTP => dGMP. dGTP + H2O <=> dGMP + Diphosphate (R01855, EC 3.6.1.-). Catalysed by XTP/dITP diphosphohydrolase: MSBRM_2676.
dGMP <=> Deoxyguanosine. dGMP + H2O <=> Deoxyguanosine + Orthophosphate (R01968, EC 3.1.3.5). Catalysed by 5'-nucleotidase: MSBRM_1918; 5'/3'-nucleotidase: MSBRM_3430.
N6-Succino-2-amino-2'-deoxyadenylate => dZMP. N6-Succino-2-amino-2'-deoxyadenylate <=> dZMP + Fumarate (R12851, EC 4.3.2.2). Catalysed by adenylosuccinate lyase: MSBRM_3250.
dZDP => dZTP. dZDP + ATP <=> dZTP + ADP (R12853, EC 2.7.4.6). Catalysed by nucleoside-diphosphate kinase: MSBRM_1138.
Guanosine 3'-diphosphate 5'-triphosphate <=> Guanosine 3',5'-bis(diphosphate). Guanosine 3'-diphosphate 5'-triphosphate + H2O <=> Guanosine 3',5'-bis(diphosphate) + Orthophosphate (R03409, EC 3.6.1.11, 3.6.1.40). Catalysed by exopolyphosphatase / guanosine-5'-triphosphate,3'-diphosphate pyrophosphatase: MSBRM_3454.
GTP => 3',5'-Cyclic GMP. GTP <=> 3',5'-Cyclic GMP + Diphosphate (R00434, EC 4.6.1.1). Catalysed by adenylate cyclase, class 2: MSBRM_3115.
GTP => dGTP. GTP + Formate <=> dGTP + CO2 + H2O (R11633, EC 1.1.98.6). Catalysed by ribonucleoside-triphosphate reductase (formate): MSBRM_3465.
IDP <=> ITP. ATP + IDP <=> ADP + ITP (R00722, EC 2.7.4.6). Catalysed by nucleoside-diphosphate kinase: MSBRM_1138.
ITP => IMP. ITP + H2O <=> IMP + Diphosphate (R00720, EC 3.6.1.66). Catalysed by XTP/dITP diphosphohydrolase: MSBRM_2676.
alpha-D-Ribose 1-phosphate <=> D-Ribose 5-phosphate (R01057, EC 5.4.2.2). Catalysed by phosphomannomutase / phosphoglucomutase: MSBRM_0324, MSBRM_2207.
XTP => Xanthosine 5'-phosphate. XTP + H2O <=> Xanthosine 5'-phosphate + Diphosphate (R02720, EC 3.6.1.66). Catalysed by XTP/dITP diphosphohydrolase: MSBRM_2676.
dIDP <=> dITP. ATP + dIDP <=> ADP + dITP (R03530, EC 2.7.4.6). Catalysed by nucleoside-diphosphate kinase: MSBRM_1138.
dITP => 2'-Deoxyinosine 5'-phosphate. dITP + H2O <=> 2'-Deoxyinosine 5'-phosphate + Diphosphate (R03531, EC 3.6.1.66). Catalysed by XTP/dITP diphosphohydrolase: MSBRM_2676.
3'-AMP => Adenosine. 3'-AMP + H2O <=> Adenosine + Orthophosphate (R01562, EC 3.1.3.6). Catalysed by 5'/3'-nucleotidase: MSBRM_3430.
Guanosine 3'-phosphate => Guanosine. Guanosine 3'-phosphate + H2O <=> Guanosine + Orthophosphate (R02148, EC 3.1.3.6). Catalysed by 5'/3'-nucleotidase: MSBRM_3430.

Compounds on the reference map, across all species:
ATP; ADP; CO2; Ammonia; AMP; GDP; Glycine; DNA; GTP; RNA; Glyoxylate; 3'-Phosphoadenylyl sulfate; Adenosine 3',5'-bisphosphate; Sulfate; L-Glutamine; ITP; Urea; IDP; D-Ribose 5-phosphate; 5-Phospho-alpha-D-ribose 1-diphosphate; IMP; dATP; GMP; Adenine; Carbamoyl phosphate; dADP; Oxalate; Adenosine; Adenylyl sulfate; Guanine; Hypoxanthine; dGTP; HCO3-; Inosine; ADP-ribose; Deoxyguanosine; dAMP; dGDP; dGMP; Urate; Xanthine; Guanosine; Allantoate; Deoxyadenosine; 3',5'-Cyclic AMP; (S)-Ureidoglycolate; alpha-D-Ribose 1-phosphate; Xanthosine 5'-phosphate; XTP; Oxalureate; 3',5'-Cyclic GMP; Guanosine 3',5'-bis(diphosphate); P1,P4-Bis(5'-adenosyl)tetraphosphate; P1,P4-Bis(5'-guanosyl) tetraphosphate; dIDP; dITP; 3'-AMP; Oxamate; Xanthosine; (S)-Ureidoglycine; (R)(-)-Allantoin; (S)-Allantoin; 2',3'-Cyclic AMP; N-Formiminoglycine; 5-Phosphoribosylamine; Aminoimidazole ribotide; Adenosine tetraphosphate; Inosine 5'-tetraphosphate; N6-(1,2-Dicarboxyethyl)-AMP; 5'-Phosphoribosylglycinamide; 5-Amino-4-imidazolecarboxyamide; 5'-Phosphoribosyl-N-formylglycinamide; P1,P4-Bis(5'-xanthosyl) tetraphosphate; Guanosine 3'-diphosphate 5'-triphosphate; 2-(Formamido)-N1-(5'-phosphoribosyl)acetamidine; 1-(5'-Phosphoribosyl)-5-amino-4-imidazolecarboxamide; 1-(5'-Phosphoribosyl)-5-formamido-4-imidazolecarboxamide; 1-(5-Phospho-D-ribosyl)-5-amino-4-imidazolecarboxylate; 1-(5'-Phosphoribosyl)-5-amino-4-(N-succinocarboxamide)-imidazole; 5-Aminoimidazole; Deoxyinosine; Urate-3-ribonucleoside; 5-Ureido-4-imidazole carboxylate; 5-Amino-4-imidazole carboxylate; Acetyl adenylate; Guanosine 3'-phosphate; 2',3'-Cyclic GMP; Imidazolone; 2'-Deoxyinosine 5'-phosphate; P1,P3-Bis(5'-adenosyl) triphosphate; 5'-Benzoylphosphoadenosine; 5'-Butyrylphosphoinosine; 5-Hydroxyisourate; 5-Hydroxy-2-oxo-4-ureido-2,5-dihydro-1H-imidazole-5-carboxylate; 5-Carboxyamino-1-(5-phospho-D-ribosyl)imidazole; N6-Succino-2-amino-2'-deoxyadenylate; dZMP; dZDP; dZTP; 8-Hydroxyadenine; 2,8-Dihydroxyadenine

Modules complete in this genome:
Adenine ribonucleotide biosynthesis, IMP => ADP,ATP (M00049)
PRPP biosynthesis, ribose-5P => PRPP (M00005)
Pentose bisphosphate pathway (nucleoside degradation), archaea, nucleoside/NMP => 3-PGA/glycerone phosphate (M00968)

Related pathways:
Pentose phosphate pathway; Arginine biosynthesis; Alanine, aspartate and glutamate metabolism; Glycine, serine and threonine metabolism; Histidine metabolism; Glyoxylate and dicarboxylate metabolism; Thiamine metabolism; Riboflavin metabolism; Folate biosynthesis
